Fatty acid biosynthesis - Desulfotomaculum nigrificans
KEGG pathway dca00061
Organism: Desulfotomaculum nigrificans (Prokaryotes > Bacteria > Clostridia > Desulfotomaculum)
Projected from a reference pathway through KEGG orthologs, so not all of it need apply to this organism.
Only part of this genome's gene assignments is listed here.
Class: Metabolism > Lipid metabolism

## Fatty acid biosynthesis, elongation (module M00083, complete in this genome)
Step 1: Acetyl-[acyl-carrier protein] + Malonyl-[acyl-carrier protein] => Acetoacetyl-[acp]. Acetyl-[acyl-carrier protein] + Malonyl-[acyl-carrier protein] <=> Acetoacetyl-[acp] + CO2 + Acyl-carrier protein (R04355, EC 2.3.1.179). Catalysed by 3-oxoacyl-[acyl-carrier-protein] synthase II: Desca_1088.
Step 2: Acetoacetyl-[acp] <=> (3R)-3-Hydroxybutanoyl-[acyl-carrier protein]. (3R)-3-Hydroxybutanoyl-[acyl-carrier protein] + NADP+ <=> Acetoacetyl-[acp] + NADPH + H+ (R04533, EC 1.1.1.100). Catalysed by 3-oxoacyl-[acyl-carrier protein] reductase: Desca_1086.
Step 3: (3R)-3-Hydroxybutanoyl-[acyl-carrier protein] <=> But-2-enoyl-[acyl-carrier protein]. (3R)-3-Hydroxybutanoyl-[acyl-carrier protein] <=> But-2-enoyl-[acyl-carrier protein] + H2O (R04428, EC 4.2.1.59). Catalysed by 3-hydroxyacyl-[acyl-carrier-protein] dehydratase: Desca_2577.
Step 4: But-2-enoyl-[acyl-carrier protein] <=> Butyryl-[acp]. Butyryl-[acp] + NAD+ <=> But-2-enoyl-[acyl-carrier protein] + NADH + H+ (R04429, EC 1.3.1.9). Catalysed by enoyl-[acyl-carrier protein] reductase II: Desca_1084.
Step 5: Butyryl-[acp] + Malonyl-[acyl-carrier protein] => 3-Oxohexanoyl-[acp]. Butyryl-[acp] + Malonyl-[acyl-carrier protein] <=> 3-Oxohexanoyl-[acp] + CO2 + Acyl-carrier protein (R04952, EC 2.3.1.179). Catalysed by 3-oxoacyl-[acyl-carrier-protein] synthase II: Desca_1088.
Step 6: 3-Oxohexanoyl-[acp] <=> (3R)-3-Hydroxyhexanoyl-[acyl-carrier protein]. (3R)-3-Hydroxyhexanoyl-[acyl-carrier protein] + NADP+ <=> 3-Oxohexanoyl-[acp] + NADPH + H+ (R04953, EC 1.1.1.100). Catalysed by 3-oxoacyl-[acyl-carrier protein] reductase: Desca_1086.
Step 7: (3R)-3-Hydroxyhexanoyl-[acyl-carrier protein] <=> trans-Hex-2-enoyl-[acp]. (3R)-3-Hydroxyhexanoyl-[acyl-carrier protein] <=> trans-Hex-2-enoyl-[acp] + H2O (R04954, EC 4.2.1.59). Catalysed by 3-hydroxyacyl-[acyl-carrier-protein] dehydratase: Desca_2577.
Step 8: trans-Hex-2-enoyl-[acp] <=> Hexanoyl-[acp]. Hexanoyl-[acp] + NAD+ <=> trans-Hex-2-enoyl-[acp] + NADH + H+ (R04955, EC 1.3.1.9). Catalysed by enoyl-[acyl-carrier protein] reductase II: Desca_1084.
Step 9: Hexanoyl-[acp] + Malonyl-[acyl-carrier protein] => 3-Oxooctanoyl-[acp]. Hexanoyl-[acp] + Malonyl-[acyl-carrier protein] <=> 3-Oxooctanoyl-[acp] + CO2 + Acyl-carrier protein (R04957, EC 2.3.1.179). Catalysed by 3-oxoacyl-[acyl-carrier-protein] synthase II: Desca_1088.
Step 10: 3-Oxooctanoyl-[acp] <=> (3R)-3-Hydroxyoctanoyl-[acyl-carrier protein]. (3R)-3-Hydroxyoctanoyl-[acyl-carrier protein] + NADP+ <=> 3-Oxooctanoyl-[acp] + NADPH + H+ (R04536, EC 1.1.1.100). Catalysed by 3-oxoacyl-[acyl-carrier protein] reductase: Desca_1086.
Step 11: (3R)-3-Hydroxyoctanoyl-[acyl-carrier protein] <=> trans-Oct-2-enoyl-[acp]. (3R)-3-Hydroxyoctanoyl-[acyl-carrier protein] <=> trans-Oct-2-enoyl-[acp] + H2O (R04537, EC 4.2.1.59). Catalysed by 3-hydroxyacyl-[acyl-carrier-protein] dehydratase: Desca_2577.
Step 12: trans-Oct-2-enoyl-[acp] <=> Octanoyl-[acp]. Octanoyl-[acp] + NAD+ <=> trans-Oct-2-enoyl-[acp] + NADH + H+ (R04958, EC 1.3.1.9). Catalysed by enoyl-[acyl-carrier protein] reductase II: Desca_1084.
Step 13: Octanoyl-[acp] + Malonyl-[acyl-carrier protein] => 3-Oxodecanoyl-[acp]. Octanoyl-[acp] + Malonyl-[acyl-carrier protein] <=> 3-Oxodecanoyl-[acp] + CO2 + Acyl-carrier protein (R04960, EC 2.3.1.179). Catalysed by 3-oxoacyl-[acyl-carrier-protein] synthase II: Desca_1088.
Step 14: 3-Oxodecanoyl-[acp] <=> (3R)-3-Hydroxydecanoyl-[acyl-carrier protein]. (3R)-3-Hydroxydecanoyl-[acyl-carrier protein] + NADP+ <=> 3-Oxodecanoyl-[acp] + NADPH (R04534, EC 1.1.1.100). Catalysed by 3-oxoacyl-[acyl-carrier protein] reductase: Desca_1086.
Step 15: (3R)-3-Hydroxydecanoyl-[acyl-carrier protein] <=> trans-Dec-2-enoyl-[acp]. (3R)-3-Hydroxydecanoyl-[acyl-carrier protein] <=> trans-Dec-2-enoyl-[acp] + H2O (R04535, EC 4.2.1.59). Catalysed by 3-hydroxyacyl-[acyl-carrier-protein] dehydratase: Desca_2577.
Step 16: trans-Dec-2-enoyl-[acp] <=> Decanoyl-[acp]. Decanoyl-[acp] + NAD+ <=> trans-Dec-2-enoyl-[acp] + NADH + H+ (R04961, EC 1.3.1.9). Catalysed by enoyl-[acyl-carrier protein] reductase II: Desca_1084.
Step 17: Decanoyl-[acp] + Malonyl-[acyl-carrier protein] => 3-Oxododecanoyl-[acp]. Decanoyl-[acp] + Malonyl-[acyl-carrier protein] <=> 3-Oxododecanoyl-[acp] + CO2 + Acyl-carrier protein (R04963, EC 2.3.1.179). Catalysed by 3-oxoacyl-[acyl-carrier-protein] synthase II: Desca_1088.
Step 18: 3-Oxododecanoyl-[acp] <=> (3R)-3-Hydroxydodecanoyl-[acyl-carrier protein]. (3R)-3-Hydroxydodecanoyl-[acyl-carrier protein] + NADP+ <=> 3-Oxododecanoyl-[acp] + NADPH + H+ (R04964, EC 1.1.1.100). Catalysed by 3-oxoacyl-[acyl-carrier protein] reductase: Desca_1086.
Step 19: (3R)-3-Hydroxydodecanoyl-[acyl-carrier protein] <=> trans-Dodec-2-enoyl-[acp]. (3R)-3-Hydroxydodecanoyl-[acyl-carrier protein] <=> trans-Dodec-2-enoyl-[acp] + H2O (R04965, EC 4.2.1.59). Catalysed by 3-hydroxyacyl-[acyl-carrier-protein] dehydratase: Desca_2577.
Step 20: trans-Dodec-2-enoyl-[acp] <=> Dodecanoyl-[acyl-carrier protein]. Dodecanoyl-[acyl-carrier protein] + NAD+ <=> trans-Dodec-2-enoyl-[acp] + NADH + H+ (R04724, EC 1.3.1.9). Catalysed by enoyl-[acyl-carrier protein] reductase II: Desca_1084.
Step 21: Dodecanoyl-[acyl-carrier protein] + Malonyl-[acyl-carrier protein] => 3-Oxotetradecanoyl-[acp]. Dodecanoyl-[acyl-carrier protein] + Malonyl-[acyl-carrier protein] <=> 3-Oxotetradecanoyl-[acp] + CO2 + Acyl-carrier protein (R04726, EC 2.3.1.179). Catalysed by 3-oxoacyl-[acyl-carrier-protein] synthase II: Desca_1088.
Step 22: 3-Oxotetradecanoyl-[acp] <=> (3R)-3-Hydroxytetradecanoyl-[acyl-carrier protein]. (3R)-3-Hydroxytetradecanoyl-[acyl-carrier protein] + NADP+ <=> 3-Oxotetradecanoyl-[acp] + NADPH + H+ (R04566, EC 1.1.1.100). Catalysed by 3-oxoacyl-[acyl-carrier protein] reductase: Desca_1086.
Step 23: (3R)-3-Hydroxytetradecanoyl-[acyl-carrier protein] <=> trans-Tetradec-2-enoyl-[acp]. (3R)-3-Hydroxytetradecanoyl-[acyl-carrier protein] <=> trans-Tetradec-2-enoyl-[acp] + H2O (R04568, EC 4.2.1.59). Catalysed by 3-hydroxyacyl-[acyl-carrier-protein] dehydratase: Desca_2577.
Step 24: trans-Tetradec-2-enoyl-[acp] <=> Tetradecanoyl-[acp]. Tetradecanoyl-[acp] + NAD+ <=> trans-Tetradec-2-enoyl-[acp] + NADH + H+ (R04966, EC 1.3.1.9). Catalysed by enoyl-[acyl-carrier protein] reductase II: Desca_1084.
Step 25: Tetradecanoyl-[acp] + Malonyl-[acyl-carrier protein] => 3-Oxohexadecanoyl-[acp]. Tetradecanoyl-[acp] + Malonyl-[acyl-carrier protein] <=> 3-Oxohexadecanoyl-[acp] + CO2 + Acyl-carrier protein (R04968, EC 2.3.1.179). Catalysed by 3-oxoacyl-[acyl-carrier-protein] synthase II: Desca_1088.
Step 26: 3-Oxohexadecanoyl-[acp] <=> (3R)-3-Hydroxypalmitoyl-[acyl-carrier protein]. (3R)-3-Hydroxypalmitoyl-[acyl-carrier protein] + NADP+ <=> 3-Oxohexadecanoyl-[acp] + NADPH + H+ (R04543, EC 1.1.1.100). Catalysed by 3-oxoacyl-[acyl-carrier protein] reductase: Desca_1086.
Step 27: (3R)-3-Hydroxypalmitoyl-[acyl-carrier protein] <=> trans-Hexadec-2-enoyl-[acp]. (3R)-3-Hydroxypalmitoyl-[acyl-carrier protein] <=> trans-Hexadec-2-enoyl-[acp] + H2O (R04544, EC 4.2.1.59). Catalysed by 3-hydroxyacyl-[acyl-carrier-protein] dehydratase: Desca_2577.
Step 28: trans-Hexadec-2-enoyl-[acp] <=> Hexadecanoyl-[acp]. Hexadecanoyl-[acp] + NAD+ <=> trans-Hexadec-2-enoyl-[acp] + NADH + H+ (R04969, EC 1.3.1.9). Catalysed by enoyl-[acyl-carrier protein] reductase II: Desca_1084.

## Fatty acid biosynthesis, initiation (module M00082, partly present)
Step 1: Acetyl-CoA <=> Malonyl-CoA. ATP + Acetyl-CoA + HCO3- <=> ADP + Orthophosphate + Malonyl-CoA (R00742, EC 6.4.1.2). Catalysed by acetyl-CoA carboxylase, biotin carboxylase subunit: Desca_2116; acetyl-CoA carboxylase carboxyl transferase subunit alpha: Desca_1698; acetyl-CoA carboxylase carboxyl transferase subunit beta: Desca_1699.
Step 2: Malonyl-CoA => Malonyl-[acyl-carrier protein]. Malonyl-CoA + Acyl-carrier protein <=> CoA + Malonyl-[acyl-carrier protein] (R01626, EC 2.3.1.39). Catalysed by [acyl-carrier-protein] S-malonyltransferase: Desca_1085.
Step 3: From the substrate of step 1: Acetyl-CoA => Acetyl-[acyl-carrier protein]. Reaction R01624.
Step 4: Acetyl-[acyl-carrier protein] + Malonyl-[acyl-carrier protein] => Acetoacetyl-[acp]. Reaction R04355 (Desca_1088), as in step 1 of module M00083.
- Alternative to steps 3-4: Acetyl-CoA + Malonyl-[acyl-carrier protein] => Acetoacetyl-[acp]. Acetyl-CoA + Malonyl-[acyl-carrier protein] <=> Acetoacetyl-[acp] + CoA + CO2 (R10707, EC 2.3.1.180). Catalysed by 3-oxoacyl-[acyl-carrier-protein] synthase III: Desca_1083.

## Further reactions
- Hexadecanoic acid => Palmitoyl-CoA. ATP + Hexadecanoic acid + CoA <=> AMP + Palmitoyl-CoA + Diphosphate (R01280, EC 6.2.1.3). Catalysed by long-chain-fatty-acid---CoA ligase: Desca_0390.
- Acyl-[acyl-carrier protein] + Malonyl-[acyl-carrier protein] => 3-Oxoacyl-[acyl-carrier protein]. Acyl-[acyl-carrier protein] + Malonyl-[acyl-carrier protein] <=> 3-Oxoacyl-[acyl-carrier protein] + CO2 + Acyl-carrier protein (R02768, EC 2.3.1.179). Catalysed by 3-oxoacyl-[acyl-carrier-protein] synthase II: Desca_1088.
- 3-Oxoacyl-[acyl-carrier protein] <=> (3R)-3-Hydroxyacyl-[acyl-carrier protein]. (3R)-3-Hydroxyacyl-[acyl-carrier protein] + NADP+ <=> 3-Oxoacyl-[acyl-carrier protein] + NADPH + H+ (R02767, EC 1.1.1.100). Catalysed by 3-oxoacyl-[acyl-carrier protein] reductase: Desca_1086.
- (3R)-3-Hydroxyacyl-[acyl-carrier protein] <=> trans-2,3-Dehydroacyl-[acyl-carrier protein]. (3R)-3-Hydroxyacyl-[acyl-carrier protein] <=> trans-2,3-Dehydroacyl-[acyl-carrier protein] + H2O (R10208, EC 4.2.1.59). Catalysed by 3-hydroxyacyl-[acyl-carrier-protein] dehydratase: Desca_2577.
- trans-2,3-Dehydroacyl-[acyl-carrier protein] <=> Acyl-[acyl-carrier protein]. Acyl-[acyl-carrier protein] + NAD+ <=> trans-2,3-Dehydroacyl-[acyl-carrier protein] + NADH + H+ (R01403, EC 1.3.1.9). Catalysed by enoyl-[acyl-carrier protein] reductase II: Desca_1084.
- Hexadecanoyl-[acp] + Malonyl-[acyl-carrier protein] => 3-Oxostearoyl-[acp]. Hexadecanoyl-[acp] + Malonyl-[acyl-carrier protein] <=> 3-Oxostearoyl-[acp] + Acyl-carrier protein + CO2 (R07762, EC 2.3.1.179). Catalysed by 3-oxoacyl-[acyl-carrier-protein] synthase II: Desca_1088.
- 3-Oxostearoyl-[acp] <=> (3R)-3-Hydroxyoctadecanoyl-[acyl-carrier protein]. 3-Oxostearoyl-[acp] + NADPH + H+ <=> (3R)-3-Hydroxyoctadecanoyl-[acyl-carrier protein] + NADP+ (R07763, EC 1.1.1.100). Catalysed by 3-oxoacyl-[acyl-carrier protein] reductase: Desca_1086.
- (3R)-3-Hydroxyoctadecanoyl-[acyl-carrier protein] <=> (2E)-Octadecenoyl-[acp]. (3R)-3-Hydroxyoctadecanoyl-[acyl-carrier protein] <=> (2E)-Octadecenoyl-[acp] + H2O (R07764, EC 2.3.1.-, 4.2.1.-). Catalysed by 3-hydroxyacyl-[acyl-carrier-protein] dehydratase: Desca_2577.
- (2E)-Octadecenoyl-[acp] <=> Octadecanoyl-[acyl-carrier protein]. (2E)-Octadecenoyl-[acp] + NADH + H+ <=> Octadecanoyl-[acyl-carrier protein] + NAD+ (R07765, EC 1.3.1.9). Catalysed by enoyl-[acyl-carrier protein] reductase II: Desca_1084.
- Long-chain fatty acid => Long-chain acyl-CoA. ATP + Long-chain fatty acid + CoA <=> AMP + Diphosphate + Long-chain acyl-CoA (R00390, EC 6.2.1.3). Catalysed by long-chain-fatty-acid---CoA ligase: Desca_0390.

## Modules complete in this genome
- beta-Oxidation, acyl-CoA synthesis (M00086)
- Fatty acid biosynthesis, elongation (M00083)
